Pathway: C5-Branched dibasic acid metabolism - Neopusillimonas aromaticivorans
KEGG pathway narm00660
Organism: Neopusillimonas aromaticivorans (Prokaryotes > Bacteria > Betaproteobacteria > Neopusillimonas)
The steps and any description are KEGG's general ones. This genome's genes are matched to them by orthology.
Only part of this genome's gene assignments is listed here.
Class: Metabolism > Carbohydrate metabolism

Reactions:
  Pyruvate => Parapyruvate. Parapyruvate <=> 2 Pyruvate (R00008, EC 4.1.3.17). Catalysed by 4-hydroxy-4-methyl-2-oxoglutarate aldolase: N7E01_05895, N7E01_09380.
  Pyruvate => (S)-2-Acetolactate. (S)-2-Acetolactate + CO2 <=> 2 Pyruvate (R00226, EC 2.2.1.6). Catalysed by acetolactate synthase I/III small subunit: ilvN (N7E01_13005).
  Itaconate <=> Itaconyl-CoA. ATP + Itaconate + CoA <=> ADP + Orthophosphate + Itaconyl-CoA (R02404, EC 6.2.1.5). Catalysed by succinyl-CoA synthetase alpha subunit: sucD (N7E01_00480); succinyl-CoA synthetase beta subunit: sucC (N7E01_00485).
